Pathway: Galactose metabolism - Pseudomonas kribbensis
KEGG pathway pke00052
Organism: Pseudomonas kribbensis (Prokaryotes > Bacteria > other Gammaproteobacteria > Pseudomonas)
Genes are placed on KEGG's reference pathway by orthology. The organism may not use every step.
Only part of this genome's gene assignments is listed here.
Class: Metabolism > Carbohydrate metabolism

Galactonate degradation, De Ley-Doudoroff pathway, galactonate => glycerate-3P (module M00552, complete in this genome)
1. D-Galactonate => 2-Dehydro-3-deoxy-D-galactonate. D-Galactonate <=> 2-Dehydro-3-deoxy-D-galactonate + H2O (R03033, EC 4.2.1.6). Catalysed by galactonate dehydratase: DLD99_16610, DLD99_20665.
2. 2-Dehydro-3-deoxy-D-galactonate => 2-Dehydro-3-deoxy-6-phospho-D-galactonate. ATP + 2-Dehydro-3-deoxy-D-galactonate <=> ADP + 2-Dehydro-3-deoxy-6-phospho-D-galactonate (R03387, EC 2.7.1.58). Catalysed by 2-dehydro-3-deoxygalactonokinase: DLD99_20675.
3. 2-Dehydro-3-deoxy-6-phospho-D-galactonate => D-Glyceraldehyde 3-phosphate. 2-Dehydro-3-deoxy-6-phospho-D-galactonate <=> Pyruvate + D-Glyceraldehyde 3-phosphate (R01064, EC 4.1.2.21). Catalysed by 2-dehydro-3-deoxyphosphogalactonate aldolase: DLD99_20670.
4. D-Glyceraldehyde 3-phosphate => 3-Phospho-D-glyceroyl phosphate. D-Glyceraldehyde 3-phosphate + Orthophosphate + NAD+ <=> 3-Phospho-D-glyceroyl phosphate + NADH + H+ (R01061, EC 1.2.1.12). Catalysed by glyceraldehyde 3-phosphate dehydrogenase (phosphorylating): DLD99_19305, gap (DLD99_22090).
5. 3-Phospho-D-glyceroyl phosphate => 3-Phospho-D-glycerate. ATP + 3-Phospho-D-glycerate <=> ADP + 3-Phospho-D-glyceroyl phosphate (R01512, EC 2.7.2.3). Catalysed by phosphoglycerate kinase: pgk (DLD99_26825).

Galactose degradation, Leloir pathway, galactose => alpha-D-glucose-1P (module M00632, partly present)
1. D-Galactose <=> alpha-D-Galactose (R10619, EC 5.1.3.3). Catalysed by aldose 1-epimerase: DLD99_06155, DLD99_18685.
2. alpha-D-Galactose => alpha-D-Galactose 1-phosphate. Reaction R01092.
3. alpha-D-Galactose 1-phosphate + UDP-glucose <=> UDP-alpha-D-galactose + D-Glucose 1-phosphate. Reaction R00955.
4. UDP-alpha-D-galactose <=> UDP-glucose. UDP-glucose <=> UDP-alpha-D-galactose (R00291, EC 5.1.3.2). Catalysed by UDP-glucose 4-epimerase: galE (DLD99_19155), DLD99_20330, DLD99_25640.

Further reactions
* alpha-D-Glucose <=> alpha-D-Glucose 6-phosphate. ATP + alpha-D-Glucose <=> ADP + alpha-D-Glucose 6-phosphate (R01786, EC 2.7.1.2). Catalysed by glucokinase: DLD99_22080.
* D-Glucose 1-phosphate <=> UDP-glucose. UTP + D-Glucose 1-phosphate <=> Diphosphate + UDP-glucose (R00289, EC 2.7.7.9). Catalysed by UTP--glucose-1-phosphate uridylyltransferase: galU (DLD99_15315), galU (DLD99_19160).
* D-Glucose 1-phosphate <=> alpha-D-Glucose 6-phosphate (R00959, EC 5.4.2.2). Catalysed by phosphoglucomutase: DLD99_13995; phosphomannomutase / phosphoglucomutase: DLD99_28135.

Modules complete in this genome
* Galactonate degradation, De Ley-Doudoroff pathway, galactonate => glycerate-3P (M00552)
